AALP_AA8G184500 targets (part 2 of 2)
Arabis alpina, PlantRegMap

Method: promoter motif matches that lie in conserved elements or pass the FunTFBS conservation filter

Targets with a motif in a conserved element, continued:
AALP_AA8G207400, AALP_AA5G115600, AALP_AA8G504900, AALP_AA3G161700, AALP_AA4G137900, AALP_AA7G226100, AALP_AAs66747U001600, AALP_AAs64694U000400, AALP_AAs47561U000300, AALP_AA1G096800, AALP_AA8G158500, AALP_AA5G276000, AALP_AA7G048900, AALP_AA3G099900, AALP_AA6G058300, AALP_AA7G084300, AALP_AA1G224800, AALP_AA7G048200, AALP_AA1G107500, AALP_AA3G347100, AALP_AA1G213700, AALP_AA1G091000, AALP_AA3G326200, AALP_AAs70586U000100, AALP_AA4G059600,
AALP_AA3G080400, AALP_AA7G129700, AALP_AA6G218600, AALP_AA8G452800, AALP_AA5G008800, AALP_AA3G003400, AALP_AA3G339900, AALP_AA3G125400, AALP_AA3G179300, AALP_AA3G013100, AALP_AA2G188400, AALP_AA3G158800, AALP_AA3G361300, AALP_AA2G145000, AALP_AA8G117900, AALP_AA1G081500, AALP_AA8G325800, AALP_AA3G162900, AALP_AA8G177300, AALP_AA1G294800, AALP_AA3G200600, AALP_AA5G045000, AALP_AA3G025700, AALP_AA7G180700, AALP_AA1G249800,
AALP_AA3G153800, AALP_AA5G061100, AALP_AA4G173500, AALP_AA8G493500, AALP_AA6G263700, AALP_AA3G182200, AALP_AA7G164300, AALP_AA5G233000, AALP_AA4G262400, AALP_AA1G259300, AALP_AA4G077400, AALP_AA3G198400, AALP_AA2G232600, AALP_AA8G055500, AALP_AA3G345300, AALP_AA1G199000, AALP_AA3G145800, AALP_AA8G238600, AALP_AA5G243900, AALP_AA8G349000, AALP_AA4G259600, AALP_AA1G250300, AALP_AA8G073600, AALP_AA8G291100, AALP_AA3G199200,
AALP_AA8G270000, AALP_AA8G265800, AALP_AA5G136400, AALP_AA7G099500, AALP_AA6G266800, AALP_AA7G109000, AALP_AA1G113600, AALP_AA4G132800, AALP_AA3G074600, AALP_AA8G412900, AALP_AA6G316600, AALP_AA4G087200, AALP_AA3G131400, AALP_AA5G109400, AALP_AA7G244600, AALP_AA2G191400, AALP_AA2G171000, AALP_AA5G074200, AALP_AA7G005400, AALP_AAs39864U000100, AALP_AA6G005800, AALP_AA8G154700, AALP_AA4G245900, AALP_AAs62367U000500, AALP_AA5G172400,
AALP_AA6G346700, AALP_AA6G222500, AALP_AA3G174300, PSD2, AALP_AA3G159600, AALP_AA3G084500, AALP_AA4G124600, AALP_AA5G085700, AALP_AA2G128700, AALP_AA7G058200, AALP_AA7G264300, AALP_AA3G180000, AALP_AA7G182800, AALP_AA1G098400, AALP_AA4G235300, AALP_AA8G397600, AALP_AA1G328900, AALP_AA8G423400, AALP_AA5G180000, AALP_AA7G109100, AALP_AA6G039500, AALP_AA6G306300, AALP_AA3G138200, AALP_AA8G419700, AALP_AA5G272700,
AALP_AA2G031900, AALP_AA8G445700, AALP_AA1G076800, AALP_AA1G066200, AALP_AA8G209500, AALP_AA1G135100, AALP_AA3G102000, AALP_AA8G185700, AALP_AA3G027600, AALP_AA1G051800, AALP_AA3G213400, AALP_AA8G088200, AALP_AA2G005300, AALP_AA8G496900, AALP_AA3G287800, AALP_AA6G140100, AALP_AA4G190900, AALP_AA8G399100, AALP_AA1G294300, AALP_AA5G209300, AALP_AA3G205400, AALP_AA8G471700, AALP_AA4G257900, AALP_AA8G307200, AALP_AA7G004700,
AALP_AA7G259300, AALP_AA3G129000, AALP_AA8G062100, AALP_AA5G163900, AALP_AA5G059000, AALP_AA1G141300, AALP_AA4G139600, AALP_AA5G226300, AALP_AAs72209U000400, AALP_AA5G205600, AALP_AA6G232200, AALP_AA6G344400, AALP_AA4G051200, AALP_AA7G198500, AALP_AA2G017600, AALP_AA8G361500, AALP_AA4G143400, AALP_AA6G300500, AALP_AA3G092800, AALP_AA1G109200, AALP_AA8G464600, AALP_AA5G235800, AALP_AA8G390500, AALP_AA3G150900, AALP_AA6G220500,
AALP_AA6G207400, AALP_AA1G001700, AALP_AA6G016100, AALP_AA1G291000, AALP_AAs42697U000700, AALP_AA3G014500, AALP_AA7G025400, AALP_AA6G214100, AALP_AA5G118700, AALP_AA4G159300, AALP_AA3G136800, AALP_AA8G383200, AALP_AA8G229300, AALP_AA8G190000, AALP_AA4G237800, AALP_AA7G200000, AALP_AA4G020900, AALP_AA1G017600, AALP_AA7G154800, AALP_AA1G202500, AALP_AA2G245100, AALP_AA2G177900, AALP_AA8G189400, AALP_AA8G029400, AALP_AA6G148600,
AALP_AA7G252400, AALP_AA7G041900, AALP_AA3G048000, AALP_AA4G131700, AALP_AA6G000800, AALP_AAs51720U000600, AALP_AA8G307400, AALP_AA8G018600, AALP_AA5G053000, AALP_AA5G263200, AALP_AA8G034700, AALP_AA1G174200, AALP_AA8G184700, AALP_AA8G038800, AALP_AA7G001800, AALP_AA8G021100, AALP_AA1G314400, AALP_AA8G182800, AALP_AA3G121200, AALP_AA8G408400, AALP_AA8G124500, AALP_AA5G203000, AALP_AA4G254700, AALP_AA6G114300, AALP_AA8G293300,
AALP_AA7G027300, AALP_AA7G108600, AALP_AA4G109500, AALP_AA8G460600, AALP_AA7G196700, AALP_AA6G000200, AALP_AA3G030500, AALP_AA8G431600, AALP_AA8G263000, AALP_AA8G372100, AALP_AA8G139000, AALP_AA6G108800, AALP_AA8G223000, AALP_AA5G020300, AALP_AA7G271100, AALP_AA6G100800, AALP_AA4G216300, AALP_AA2G135500, AALP_AAs65934U001000, AALP_AA6G002200, AALP_AA5G150300, AALP_AA4G252700, AALP_AAs75038U000100, AALP_AA6G015800, AALP_AA5G235400,
AALP_AA7G225300, AALP_AA8G305300, AALP_AA4G127500, AALP_AA8G190600, AALP_AA3G060000, AALP_AA6G006400, AALP_AA5G088300, AALP_AA6G304000, AALP_AA1G086900, AALP_AA4G249600, AALP_AA3G284500, AALP_AA4G270100, AALP_AA5G186200, AALP_AA4G016200, AALP_AAs68934U000100, AALP_AA3G084200, AALP_AA7G013100, AALP_AA3G057400, AALP_AA2G161100, AALP_AA7G010800, AALP_AA4G010600, AALP_AA1G108200, AALP_AA8G158400, AALP_AA4G096300, AALP_AA6G185700,
AALP_AA7G239800, AALP_AA3G012600, AALP_AA8G284000, AALP_AA1G099100, AALP_AA2G238800, AALP_AA1G238700, AALP_AA1G328800, AALP_AA8G023800, AALP_AA8G240000, AALP_AA1G067400, AALP_AA8G043000, AALP_AA5G083600, AALP_AAs72951U000100, AALP_AA7G233700, AALP_AA4G268200, AALP_AA3G244800, AALP_AA1G059500, AALP_AA6G021800, AALP_AA5G242200, AALP_AA6G027600, AALP_AA3G013700, AALP_AA4G043900, AALP_AA6G013300, AALP_AA8G309800, AALP_AA5G058300,
AALP_AA8G412000, AALP_AA1G056400, AALP_AAs46367U000200, AALP_AA8G450600, AALP_AA2G105800, AALP_AA8G157200, SPL1, AALP_AA4G090700, AALP_AA5G034400, AALP_AA8G239600, AALP_AA2G178000, AALP_AA5G225900, AALP_AA6G093300, AALP_AA5G187300, AALP_AA6G064300, AALP_AA1G217900, AALP_AA3G003300, AALP_AA2G210900, AALP_AA1G207600, AALP_AA8G254700, AALP_AA3G244900, AALP_AA8G117700, AALP_AA7G004300, AALP_AA8G160900, AALP_AA1G028400,
AALP_AA5G020100, AALP_AA3G308200, AALP_AA2G000400, AALP_AA3G219000, AALP_AA6G026400, AALP_AA3G211500, AALP_AA3G005100, AALP_AA7G257700, AALP_AA1G061200, AALP_AA5G275900, AALP_AA3G285500, AALP_AA7G224700, AALP_AA4G126500, AALP_AA3G146200, AALP_AA1G000600, AALP_AA4G149000, AALP_AAs42668U000100, AALP_AA6G103700, AALP_AA6G256600, AALP_AA8G099300, AALP_AA8G442100, AALP_AA4G158700, AALP_AA5G103800, AALP_AA5G124600, AALP_AA6G105500,
AALP_AA6G242600, AALP_AA6G227700, AALP_AA8G149800, AALP_AA7G034600, AALP_AA6G266300, AALP_AA5G167900, AALP_AA6G029400, AALP_AA2G177700, AALP_AA6G010600, AALP_AA3G035800, AALP_AA1G234000, AALP_AA1G167000, AALP_AA3G043900, AALP_AA8G344100, AALP_AA8G321800, AALP_AA2G009300, AALP_AA7G013500, AALP_AAs58048U000200, AALP_AA8G296700, AALP_AA3G062400, AALP_AA2G129600, AALP_AAs42556U000500, AALP_AA7G027200, AALP_AA5G217200, AALP_AA6G082200,
AALP_AA4G243000, AALP_AA8G397100, AALP_AA5G029700, AALP_AA8G413100, AALP_AA3G325700, AALP_AA8G226900, AALP_AA3G260300, AALP_AA3G201900, AALP_AA6G100400, AALP_AA1G171100, AALP_AA8G475800, AALP_AA1G240800, AALP_AA1G221000, AALP_AA1G339800, AALP_AA6G354800, AALP_AA1G284900, AALP_AA2G119800, AALP_AA7G048300, AALP_AA4G262300, AALP_AA6G174000, AALP_AA7G012100, AALP_AA8G060800, AALP_AA5G098500, AALP_AA4G010700, AALP_AA8G517500,
AALP_AA3G277900, AALP_AA5G253700, AALP_AA5G275700, AALP_AA6G127000, AALP_AA1G224000, AALP_AA8G199100, AALP_AA8G347300, AALP_AA1G327200, AALP_AA7G254000, AALP_AA3G287300, AALP_AA7G185700, AALP_AA3G265000, AALP_AA3G344000, AALP_AA5G139300, AALP_AA1G268700, AALP_AA8G049800, AALP_AA4G256700, AALP_AA8G147800, AALP_AA2G162300, AALP_AA4G239500, AALP_AA8G262700, AALP_AA3G035900, AALP_AA4G244400, AALP_AA8G242000, AALP_AA1G149700,
AALP_AA3G038400, AALP_AA4G235700, AALP_AA3G185500, AALP_AA4G077000, AALP_AA1G097200, AALP_AA2G237000, AALP_AA7G131200, AALP_AA8G156400, AALP_AA4G193600, AALP_AA8G339600, AALP_AA6G208700, AALP_AA3G084000, AALP_AA1G266500, AALP_AA6G294000, AALP_AA2G184400, AALP_AAs51321U000900, AALP_AA8G217500, AALP_AA8G030800, AALP_AA8G092900, AALP_AA8G423500, AALP_AA8G198600, AALP_AA5G014000, AALP_AA1G062600, AALP_AA8G086700, AALP_AA2G098000,
AALP_AA8G058600, AALP_AA6G314400, AALP_AA2G036900, AALP_AA7G043400, AALP_AA1G329000, AALP_AA7G232200, AALP_AA8G006200, AALP_AA8G316400, AALP_AA7G213700, AALP_AA3G037600, AALP_AA7G157000, AALP_AA5G244300, AALP_AA8G441100, AALP_AA1G171000, AALP_AA3G330200, AALP_AA6G269200, AALP_AA1G113100, AALP_AA8G505000, AALP_AA3G215000, AALP_AA8G311600, AALP_AA8G147200, AALP_AA8G414800, AALP_AA5G044800, AALP_AAs46448U000100, AALP_AA5G083100,
AALP_AA3G163100, AALP_AA6G006500, AALP_AA5G198400, AALP_AA8G057900, AALP_AA6G276200, AALP_AA2G166800, AALP_AA6G189300, AALP_AA8G229700, AALP_AA8G070200, AALP_AA8G362400, AALP_AA6G105800, AALP_AA6G106300, AALP_AA8G236600, AALP_AA2G050600, AALP_AA6G073600, AALP_AA6G164000, AALP_AA3G083900, AALP_AA4G239200, AALP_AA1G318000, AALP_AA1G067800, AALP_AA8G511400, AALP_AA7G091200, AALP_AA5G215400, AALP_AA8G282900, AALP_AA8G295200,
AALP_AA6G097700, AALP_AA6G050200, AALP_AA1G208700, AALP_AA4G060900, AALP_AA7G190800, AALP_AA1G104400, AALP_AA2G261900, AALP_AA4G211900, AALP_AA8G320700, AALP_AA4G098800, AALP_AA6G030900, AALP_AA6G322900, AALP_AA8G347400, AALP_AA4G267900, AALP_AA4G168500, AALP_AA1G005400, AALP_AA3G369000, AALP_AA8G044600, AALP_AA4G193900, AALP_AA3G009200, AALP_AA4G171600, AALP_AA3G234600, AALP_AA8G052500, AALP_AA5G183000, AALP_AA8G013000,
AALP_AA7G161400, AALP_AA1G188700, AALP_AA3G146000, AALP_AA8G353800, AALP_AA3G123200, AALP_AA5G108800, AALP_AA7G136900, AALP_AA2G112600, AALP_AA4G176600, AALP_AA3G148900, AALP_AA5G277100, AALP_AA1G075300, AALP_AAs39056U000300, AALP_AA1G327500, AALP_AA4G110200, AALP_AA8G513700, AALP_AA8G155100, AALP_AA2G150600, AALP_AA3G215100, AALP_AA4G254600, AALP_AA3G082500, AALP_AA3G087600, AALP_AA5G262900, AALP_AA8G112000, AALP_AA5G025500,
AALP_AA5G008700, AALP_AA8G508000, AALP_AA3G021300, AALP_AA2G040300, AALP_AA8G410600, AALP_AA4G214100, AALP_AAs49083U000200, AALP_AA8G240800, AALP_AAs44256U000300, AALP_AAs72355U000200, AALP_AA8G396100, AALP_AA4G168400, AALP_AA5G070400, AALP_AA6G197400, AALP_AA4G193500, AALP_AA8G043800, AALP_AA8G172800, AALP_AA8G108700, AALP_AA8G027600, AALP_AA8G470300, AALP_AA8G091500, AALP_AA7G218400, AALP_AA1G342700, AALP_AA5G125000, AALP_AA7G246300,
AALP_AA8G126400, AALP_AA2G257300, AALP_AA2G052700, AALP_AA5G193900, AALP_AA8G459000, AALP_AA3G287000, AALP_AA6G144000, AALP_AA7G218100, AALP_AA1G120700, AALP_AA5G195300, AALP_AA5G190000, AALP_AA8G356900, AALP_AAs65178U000300, AALP_AA4G020100, AALP_AA6G074500, AALP_AA8G466600, AALP_AA3G200500, AALP_AA5G070100, AALP_AA6G353500, AALP_AA8G092800, AALP_AA8G331300, AALP_AA1G120800, AALP_AA3G157200, AALP_AA8G043600, AALP_AA8G358800,
AALP_AA4G144500, AALP_AA8G020400, AALP_AA6G301700, AALP_AA7G153900, AALP_AA8G171300, AALP_AA1G263600, AALP_AA5G192900, AALP_AA8G275000, AALP_AA8G220800, AALP_AA4G250300, AALP_AA5G210700, AALP_AA4G204400, AALP_AA1G181900, AALP_AA3G308800, AALP_AA6G295200, AALP_AA8G204900, AALP_AA5G292800, AALP_AA2G095700, AALP_AA3G133200, AALP_AA6G109700, AALP_AA4G255200, AALP_AA5G233100, AALP_AA3G137900, AALP_AA6G228200, AALP_AA2G216300,
AALP_AA4G044600, AALP_AA8G002800, AALP_AA8G360600, AALP_AA1G267600, AALP_AA3G281400, AALP_AA8G038600, AALP_AA7G152100, AALP_AA4G258000, AALP_AA1G141600, AALP_AA7G007400, AALP_AA3G133300, AALP_AA5G028600, AALP_AA7G120700, AALP_AA5G009000, AALP_AA5G286700, AALP_AAs42393U000600, AALP_AA1G030500, AALP_AA6G046300, AALP_AA8G122000, AALP_AA8G420500, AALP_AA3G193600, AALP_AA5G010000, AALP_AA3G037700, AALP_AA8G251700, AALP_AA4G135400,
AALP_AA8G305900, AALP_AA8G353500, AALP_AA8G386600, AALP_AA7G050600, AALP_AA4G188500, AALP_AA2G243600, AALP_AA3G169700, AALP_AA2G080500, AALP_AA4G216900, AALP_AA4G051600, AALP_AA5G222400, AALP_AA7G108500, AALP_AA6G072200, AALP_AA5G016700, AALP_AA8G122600, AALP_AA6G156900, AALP_AA7G189100, AALP_AA1G165200, AALP_AA4G166100, AALP_AA6G102200, AALP_AA8G434900, AALP_AA2G177800, AALP_AAs39002U000500, AALP_AA4G070200, AALP_AA5G070200,
AALP_AA8G202100, AALP_AA5G033600, AALP_AA5G242600, AALP_AA5G276600, AALP_AA5G194200, AALP_AA6G014100, AALP_AA2G151400, AALP_AA6G190300, AALP_AA1G056800, AALP_AA5G139400, AALP_AA8G102400, AALP_AA8G253600, AALP_AA8G389600, AALP_AA3G233900, AALP_AA7G247400, AALP_AA8G103200, AALP_AA8G495100, AALP_AA5G147000, AALP_AA6G184700, AALP_AA3G169500, AALP_AA7G200800, AALP_AA3G371400, AALP_AA3G172900, AALP_AA3G238200, AALP_AA6G076900,
AALP_AA1G108600, AALP_AA2G122100, AALP_AA7G029100, AALP_AA8G201500, AALP_AA6G272500, AALP_AA1G247400, AALP_AA1G293700, AALP_AA4G060600, AALP_AA8G130900, AALP_AA6G128100, AALP_AA5G122700, AALP_AA8G436300, AALP_AA1G143300, AALP_AA8G030600, AALP_AA6G124500, AALP_AA8G413700, AALP_AA3G104700, AALP_AA6G175100, AALP_AAs39056U000400, AALP_AA8G344700, AALP_AA1G255300, AALP_AA3G253000, AALP_AA2G053500, AALP_AA3G190700, AALP_AA5G211100,
AALP_AA5G167800, AALP_AA8G254000, AALP_AA6G277000, AALP_AA2G194600, AALP_AA3G375100, AALP_AA3G339700, AALP_AA7G071300, AALP_AA8G093800, AALP_AA4G061000, AALP_AA7G156900, AALP_AA3G177100, AALP_AA8G170900, AALP_AA4G030200, AALP_AA2G160600, AALP_AA8G198300, AALP_AA4G137700, AALP_AA1G133400, AALP_AA4G085100, AALP_AA7G008300, AALP_AA7G269600, AALP_AA1G224200, AALP_AA1G160600, AALP_AA1G102400, AALP_AA8G489800, AALP_AAs48387U000100,
AALP_AA8G074800, AALP_AA8G433400, AALP_AA8G142800, AALP_AA1G297800, AALP_AA1G031900, AALP_AA8G403000, psaA, AALP_AA8G104500, AALP_AA1G020400, AALP_AAs45060U000200, AALP_AA8G016400, AALP_AA8G354100, AALP_AA1G204200, AALP_AA2G229100, AALP_AA8G489900, AALP_AA7G154900, AALP_AA6G018800, AALP_AA4G194200, AALP_AA5G163700, AALP_AA5G193400, AALP_AA3G143400, AALP_AA5G129000, AALP_AA7G168700, AALP_AA8G315800, AALP_AA3G103600,
AALP_AA6G098800, AALP_AA8G233500, AALP_AA8G327300, AALP_AA3G039600, AALP_AA4G137300, AALP_AA3G295400, AALP_AA6G149100, AALP_AA1G214500, AALP_AA4G127700, AALP_AA8G359000, AALP_AA7G099600, AALP_AA5G027600, AALP_AA3G164000, AALP_AA8G009800, AALP_AA1G056600, AALP_AA8G005500, AALP_AA4G048600, AALP_AA7G067600, AALP_AA1G201600, AALP_AA4G070700, AALP_AA6G161200, SPL14, AALP_AA1G227500, AALP_AA5G110300, AALP_AA3G223800,
AALP_AA8G425400, AALP_AA1G035200, AALP_AA3G067300, AALP_AA3G089900, AALP_AA5G080700, AALP_AA8G368700, AALP_AA8G244000, AALP_AA8G135400, AALP_AA1G170300, AALP_AA1G299000, AALP_AA8G356500, AALP_AA3G355200, AALP_AA1G010100, AALP_AAs68017U000400, AALP_AA3G103700, AALP_AA2G213400, AALP_AA7G269100, AALP_AA8G111000, AALP_AA1G098300, AALP_AA7G012300, AALP_AA8G467700, AALP_AA8G447200, AALP_AA7G268400, AALP_AA5G272400, AALP_AA1G308500,
AALP_AA5G205500, AALP_AA3G259700, AALP_AA7G128000, AALP_AA6G002900, AALP_AA3G050800, AALP_AA5G128300, AALP_AA8G273900, AALP_AA1G051700, AALP_AA6G271300, AALP_AA2G038300, AALP_AA8G396000, AALP_AA3G110700, AALP_AA5G053900, AALP_AA8G512700, AALP_AA8G171000, AALP_AA8G252600, AALP_AA7G021900, AALP_AA2G247600, AALP_AA1G190800, AALP_AA6G043500, AALP_AA6G129100, AALP_AA7G018000, AALP_AA7G268900, AALP_AA6G294300, AALP_AA5G261800,
AALP_AAs67432U000300, AALP_AA6G017400, AALP_AA6G217400, AALP_AA6G290200, AALP_AA8G191000, AALP_AA3G030300, AALP_AA5G277600, AALP_AA7G014200, AALP_AA4G036400, AALP_AA2G043200, AALP_AA8G157400, AALP_AA1G261300, AALP_AA4G134100, AALP_AA8G147100, AALP_AA2G194100, AALP_AA5G081200, AALP_AA8G229500, AALP_AA6G104700, AALP_AA6G121400, AALP_AA2G217500, AALP_AA2G216700, AALP_AA5G139200, AALP_AA3G348500, AALP_AAs61025U000300, AALP_AA5G067500,
AALP_AA8G230100, AALP_AA1G276100, AALP_AA8G494400, AALP_AA2G190400, AALP_AA6G046600, AALP_AA1G236600, AALP_AA7G154000, AALP_AA3G190800, AALP_AA1G272600, AALP_AA5G163300, AALP_AA4G079400, AALP_AA8G198200, AALP_AA8G309000, AALP_AA4G257700, AALP_AA4G241600, AALP_AA5G002200, AALP_AA8G253900, AALP_AAs46970U000100, AALP_AA1G147400, AALP_AA7G143100, AALP_AA1G266600, AALP_AA6G220200, AALP_AA6G055100, AALP_AA7G268800, AALP_AA1G141200,
AALP_AA5G218600, AALP_AA3G122600, AALP_AA8G094400, AALP_AA7G213300, AALP_AA3G290600, AALP_AA2G013700, AALP_AA1G099000, AALP_AA2G257800, AALP_AA8G276900, AALP_AA7G194200, AALP_AA8G397200, AALP_AA4G057200, AALP_AA8G445200, AALP_AA7G260000, AALP_AA2G247100, AALP_AAs65529U000300, AALP_AA1G102800, AALP_AA1G281500, AALP_AA4G197500, AALP_AA3G071600, AALP_AA6G046200, AALP_AA5G225100, AALP_AA6G262700, AALP_AA5G268300, AALP_AA4G116800,
AALP_AA4G083600, AALP_AA3G157700, AALP_AA8G314600, AALP_AA1G277300, AALP_AA4G132700, AALP_AA2G262700, AALP_AA8G455500, AALP_AA1G047700, AALP_AA3G316000, AALP_AA4G030600, AALP_AA8G157300, AALP_AA8G218600, AALP_AA4G199000, AALP_AA3G146600, AALP_AA7G245000, AALP_AA1G339900, AALP_AA1G078000, AALP_AA8G490900, AALP_AA3G240700, AALP_AA5G222700, AALP_AA6G209500, AALP_AA2G089700, AALP_AA8G501400, AALP_AA2G103600, AALP_AA5G012300,
AALP_AA4G214000, AALP_AA6G228500, AALP_AA1G161900, AALP_AA8G516200, AALP_AA4G187200, AALP_AA4G223700, AALP_AA6G094800, AALP_AA3G242200, AALP_AA6G200100, AALP_AA2G179000, AALP_AA3G349100, AALP_AA2G074500, AALP_AA8G408000, AALP_AA5G014200, AALP_AA8G260600, AALP_AA5G049100, AALP_AA5G127700, AALP_AA4G079600, AALP_AA4G125600, AALP_AA6G337400, AALP_AA1G178400, AALP_AA6G043000, AALP_AA7G091700, AALP_AA4G270600, AALP_AA6G102300,
AALP_AA6G291900, AALP_AA8G031000, AALP_AA6G226600, AALP_AA8G473300, AALP_AA7G050700, AALP_AA3G137700, AALP_AA4G220700, AALP_AA8G020500, AALP_AA7G198600, AALP_AA8G351500, AALP_AA3G059200, AALP_AA1G003200, AALP_AA2G201900, AALP_AA6G119500, AALP_AA3G222300, AALP_AA1G227300, AALP_AA8G192200, AALP_AA2G034800, AALP_AA5G145900, AALP_AA8G464100, AALP_AA8G024800, AALP_AA4G216500, AALP_AA8G173500, AALP_AA6G061000, AALP_AA4G055000,
AALP_AA1G228300, AALP_AA8G154900, AALP_AA3G229800, AALP_AA6G208800, AALP_AA3G191500, AALP_AA7G001100, AALP_AA8G308800, AALP_AA1G003600, AALP_AA5G126000, AALP_AA8G349100, AALP_AA6G092500, AALP_AA3G151900, AALP_AA1G126000, AALP_AA1G006200, AALP_AA8G102900, AALP_AA2G244600, AALP_AA1G332100, AALP_AA1G185500, AALP_AA3G070200, AALP_AAs55143U000200, AALP_AA7G196400, AALP_AA5G051600, AALP_AA1G272700, AALP_AA2G240500, AALP_AA1G332500,
AALP_AA2G176100, AALP_AA8G517200, AALP_AA8G506300, AALP_AA1G261800, AALP_AAs40498U001000, AALP_AAs58904U000300, AALP_AA8G339500, AALP_AA8G516900, AALP_AA2G200800, AALP_AA4G122200, AALP_AA5G290400, AALP_AA8G099900, AALP_AA3G205100, AALP_AA2G236900, AALP_AA8G126000, AALP_AA8G465200, AALP_AA8G143300, AALP_AA6G003200, AALP_AA3G226700, AALP_AA8G309500, AALP_AA5G148000, AALP_AA5G122800, AALP_AA1G238200, AALP_AA3G353700, AALP_AA3G063500,
MLO, AALP_AA8G173100, AALP_AA3G356400, AALP_AA8G034800, AALP_AA6G325300, AALP_AA2G166900, AALP_AA3G290700, AALP_AA2G204100, AALP_AA7G042800, AALP_AA8G505800, AALP_AA6G056200, AALP_AA8G067300, AALP_AA1G066500, AALP_AA7G013200, AALP_AA8G385800, AALP_AA8G512200, AALP_AAs73268U000500, AALP_AA4G229300, AALP_AA8G090200, AALP_AA5G173200, AALP_AA8G313500, AALP_AA1G048400, AALP_AA5G269400, AALP_AA5G033300, AALP_AA5G035400,
AALP_AAs74635U000800, AALP_AA5G050600, AALP_AA5G233500, AALP_AA7G018100, AALP_AA3G174900, AALP_AA7G173800, AALP_AA4G240400, AALP_AA6G355900, AALP_AA1G224900, AALP_AA4G187100, AALP_AA8G164200, AALP_AA5G214500, AALP_AA7G008200, AALP_AA3G365500, AALP_AAs48002U000400, AALP_AA5G181100, AALP_AA5G001500, AALP_AA8G163000, AALP_AA3G201700, AALP_AA7G006200, AALP_AA3G096200, AALP_AAs58048U000600, AALP_AA3G369900, AALP_AA3G241300, AALP_AA7G240100,
AALP_AA7G238900, AALP_AA5G177500, AALP_AA1G239100, AALP_AA8G073900, AALP_AA3G362800, AALP_AA8G075000, AALP_AA4G140200, AALP_AA5G251000, AALP_AA8G015100, AALP_AA4G141800, AALP_AA8G257500, AALP_AA5G151600, AALP_AA7G052500, AALP_AA5G277900, AALP_AA1G080200, AALP_AA8G461200, AALP_AAs50386U000100, AALP_AA6G313400, AALP_AA6G052800
